N(7)-methylguanine-tRNA biosynthesis in Tessaracoccus aquimaris

Class: tRNA modification. Proteins placed by automatic annotation (unreviewed entries).

Member: tRNA (guanine(46)-N(7))-methyltransferase (EC 2.1.1.33). Genes: trmB (BW730_08680, A0A1Q2CN58)
  guanosine(46) in tRNA + S-adenosyl-L-methionine = N(7)-methylguanosine(46) in tRNA + S-adenosyl-L-homocysteine [RHEA:42708]
